A KEGG organism pathway
Organism: Flavobacterium sediminilitoris (Prokaryotes > Bacteria > Bacteroidota > Flavobacterium)
Derived from the reference map by orthology, which does not show that the pathway is active here.

[Reaction sequence 1]
(1) Acetyl-CoA + Oxaloacetate <=> Citrate. Citrate + CoA <=> Acetyl-CoA + H2O + Oxaloacetate (R00351, EC 2.3.3.1). Catalysed by citrate synthase: LXD69_00810.
(2) Citrate <=> Isocitrate. Citrate <=> cis-Aconitate + H2O (R01325, EC 4.2.1.3). Catalysed by aconitate hydratase: LXD69_00070. Then: Isocitrate <=> cis-Aconitate + H2O (R01900, EC 4.2.1.3). Catalysed by aconitate hydratase: LXD69_00070. Alternatively: Citrate <=> Isocitrate (R01324, EC 4.2.1.3). Catalysed by aconitate hydratase: LXD69_00070.
(3) Isocitrate => 2-Oxoglutarate. Isocitrate + NADP+ <=> Oxalosuccinate + NADPH + H+ (R01899, EC 1.1.1.42). Catalysed by isocitrate dehydrogenase: LXD69_16105. Then: Oxalosuccinate <=> 2-Oxoglutarate + CO2 (R00268, EC 1.1.1.42). Catalysed by isocitrate dehydrogenase: LXD69_16105. Alternatively: Isocitrate + NADP+ <=> 2-Oxoglutarate + CO2 + NADPH + H+ (R00267, EC 1.1.1.42). Catalysed by isocitrate dehydrogenase: LXD69_16105.
(4) 2-Oxoglutarate + Enzyme N6-(lipoyl)lysine => [Dihydrolipoyllysine-residue succinyltransferase] S-succinyldihydrolipoyllysine. 2-Oxoglutarate + Thiamin diphosphate <=> 3-Carboxy-1-hydroxypropyl-ThPP + CO2 (R00621, EC 1.2.4.2). Catalysed by 2-oxoglutarate dehydrogenase E1 component: LXD69_06740. Then: 3-Carboxy-1-hydroxypropyl-ThPP + Enzyme N6-(lipoyl)lysine <=> [Dihydrolipoyllysine-residue succinyltransferase] S-succinyldihydrolipoyllysine + Thiamin diphosphate (R03316, EC 1.2.4.2). Catalysed by 2-oxoglutarate dehydrogenase E1 component: LXD69_06740. Alternatively: 2-Oxoglutarate + Enzyme N6-(lipoyl)lysine <=> [Dihydrolipoyllysine-residue succinyltransferase] S-succinyldihydrolipoyllysine + CO2 (R01700, EC 1.2.4.2). Catalysed by 2-oxoglutarate dehydrogenase E1 component: LXD69_06740.
(5) [Dihydrolipoyllysine-residue succinyltransferase] S-succinyldihydrolipoyllysine <=> Succinyl-CoA + Enzyme N6-(dihydrolipoyl)lysine. Succinyl-CoA + Enzyme N6-(dihydrolipoyl)lysine <=> CoA + [Dihydrolipoyllysine-residue succinyltransferase] S-succinyldihydrolipoyllysine (R02570, EC 2.3.1.61). Catalysed by 2-oxoglutarate dehydrogenase E2 component (dihydrolipoamide succinyltransferase): odhB (LXD69_06735), LXD69_10555.
(6) Enzyme N6-(dihydrolipoyl)lysine <=> Enzyme N6-(lipoyl)lysine. Enzyme N6-(dihydrolipoyl)lysine + NAD+ <=> Enzyme N6-(lipoyl)lysine + NADH + H+ (R07618, EC 1.8.1.4). Catalysed by dihydrolipoyl dehydrogenase: lpdA (LXD69_01280), lpdA (LXD69_13460).
(7) Succinyl-CoA <=> Succinate. ATP + Succinate + CoA <=> ADP + Orthophosphate + Succinyl-CoA (R00405, EC 6.2.1.5). Catalysed by succinyl-CoA synthetase alpha subunit: sucD (LXD69_14575); succinyl-CoA synthetase beta subunit: sucC (LXD69_12235).
(8) Succinate <=> Fumarate. Quinone + Succinate <=> Hydroquinone + Fumarate (R02164, EC 1.3.5.1). Catalysed by succinate dehydrogenase flavoprotein subunit: LXD69_04260; succinate dehydrogenase iron-sulfur subunit: LXD69_04255; succinate dehydrogenase cytochrome b subunit: LXD69_04265.
(9) Fumarate <=> (S)-Malate. (S)-Malate <=> Fumarate + H2O (R01082, EC 4.2.1.2). Catalysed by fumarate hydratase, class I: LXD69_06480; fumarate hydratase, class II: fumC (LXD69_11430).
(10) (S)-Malate => Oxaloacetate. (S)-Malate + NAD+ <=> Oxaloacetate + NADH + H+ (R00342, EC 1.1.1.37). Catalysed by malate dehydrogenase: mdh (LXD69_12055). Alternatively: (S)-Malate + Quinone <=> Oxaloacetate + Hydroquinone (R00361, EC 1.1.5.4). Catalysed by malate dehydrogenase (quinone): LXD69_16700.

[Reaction sequence 2]
(1) Pyruvate + Thiamin diphosphate => 2-(alpha-Hydroxyethyl)thiamine diphosphate. Pyruvate + Thiamin diphosphate <=> 2-(alpha-Hydroxyethyl)thiamine diphosphate + CO2 (R00014, EC 1.2.4.1). Catalysed by pyruvate dehydrogenase E1 component subunit alpha: pdhA (LXD69_01715); pyruvate dehydrogenase E1 component subunit beta: LXD69_08310.
(2) 2-(alpha-Hydroxyethyl)thiamine diphosphate + Enzyme N6-(lipoyl)lysine <=> [Dihydrolipoyllysine-residue acetyltransferase] S-acetyldihydrolipoyllysine + Thiamin diphosphate (R03270, EC 1.2.4.1). Catalysed by pyruvate dehydrogenase E1 component subunit alpha: pdhA; pyruvate dehydrogenase E1 component subunit beta: LXD69_08310.
(3) [Dihydrolipoyllysine-residue acetyltransferase] S-acetyldihydrolipoyllysine <=> Acetyl-CoA + Enzyme N6-(dihydrolipoyl)lysine. Acetyl-CoA + Enzyme N6-(dihydrolipoyl)lysine <=> CoA + [Dihydrolipoyllysine-residue acetyltransferase] S-acetyldihydrolipoyllysine (R02569, EC 2.3.1.12). Catalysed by pyruvate dehydrogenase E2 component (dihydrolipoyllysine-residue acetyltransferase): LXD69_01710.
Alternative to steps 1-3: Pyruvate => Acetyl-CoA. Pyruvate + CoA + NAD+ <=> Acetyl-CoA + CO2 + NADH + H+ (R00209, EC 1.2.1.104). Catalysed by pyruvate dehydrogenase E1 component subunit alpha: pdhA; pyruvate dehydrogenase E1 component subunit beta: LXD69_08310; dihydrolipoyl dehydrogenase: lpdA; pyruvate dehydrogenase E2 component (dihydrolipoyllysine-residue acetyltransferase): LXD69_01710.
(4) Enzyme N6-(dihydrolipoyl)lysine <=> Enzyme N6-(lipoyl)lysine. Reaction R07618 (lpdA), as in step 6 of reaction sequence 1.

[Further reactions]
Oxaloacetate => Phosphoenolpyruvate. ATP + Oxaloacetate <=> ADP + Phosphoenolpyruvate + CO2 (R00341, EC 4.1.1.49). Catalysed by phosphoenolpyruvate carboxykinase (ATP): pckA (LXD69_06860).
Pyruvate => Oxaloacetate. ATP + Pyruvate + HCO3- <=> ADP + Orthophosphate + Oxaloacetate (R00344, EC 6.4.1.1). Catalysed by pyruvate carboxylase subunit A: accC (LXD69_17695).

[Compounds on the reference map, across all species]
Pyruvate; Acetyl-CoA; 2-Oxoglutarate; Oxaloacetate; Succinate; Thiamin diphosphate; Phosphoenolpyruvate; Succinyl-CoA; Fumarate; (S)-Malate; Citrate; Isocitrate; cis-Aconitate; 2-(alpha-Hydroxyethyl)thiamine diphosphate; Oxalosuccinate; 3-Carboxy-1-hydroxypropyl-ThPP; Enzyme N6-(lipoyl)lysine; Enzyme N6-(dihydrolipoyl)lysine; [Dihydrolipoyllysine-residue succinyltransferase] S-succinyldihydrolipoyllysine; [Dihydrolipoyllysine-residue acetyltransferase] S-acetyldihydrolipoyllysine

The pathway described above: Citrate cycle (TCA cycle) - Flavobacterium sediminilitoris
KEGG pathway fsd00020
Class: Metabolism > Carbohydrate metabolism

The citrate cycle (TCA cycle, Krebs cycle) is an important aerobic pathway for the final steps of the oxidation of carbohydrates and fatty acids. The cycle starts with acetyl-CoA, the activated form of acetate, derived from glycolysis and pyruvate oxidation for carbohydrates and from beta oxidation of fatty acids. The two-carbon acetyl group in acetyl-CoA is transferred to the four-carbon compound of oxaloacetate to form the six-carbon compound of citrate. In a series of reactions two carbons in citrate are oxidized to CO2 and the reaction pathway supplies NADH for use in the oxidative phosphorylation and other metabolic processes. The pathway also supplies important precursor metabolites including 2-oxoglutarate. At the end of the cycle the remaining four-carbon part is transformed back to oxaloacetate. According to the genome sequence data, many organisms seem to lack genes for the full cycle, but contain genes for specific segments.

[Modules complete in this genome]
Citrate cycle, first carbon oxidation, oxaloacetate => 2-oxoglutarate (M00010)
Citrate cycle, second carbon oxidation, 2-oxoglutarate => oxaloacetate (M00011)
Gluconeogenesis, oxaloacetate => fructose-6P (M00003)
Citrate cycle (TCA cycle, Krebs cycle) (M00009)
Pyruvate oxidation, pyruvate => acetyl-CoA (M00307)

[Related pathways]
Glycolysis / Gluconeogenesis; Fatty acid biosynthesis; Fatty acid degradation; Oxidative phosphorylation; Arginine biosynthesis; Alanine, aspartate and glutamate metabolism; Valine, leucine and isoleucine degradation; Tyrosine metabolism; D-Amino acid metabolism; Glyoxylate and dicarboxylate metabolism
